Isopentenyl diphosphate biosynthesis via mevalonate pathway in Albugo candida

Class: Isoprenoid biosynthesis. Proteins placed by automatic annotation (unreviewed entries).

Other members. Genes: BN9_001890 (A0A024FY47)
